Alanine, aspartate and glutamate metabolism in Azospirillum sp. (strain B510)
Subsystem of Path2Models BMID000000141820, a genome-scale metabolic model of Azospirillum sp. (strain B510). It holds 31 reactions and 65 genes.
The model assigns no subsystems; reactions are grouped by the KEGG pathway of their KEGG reaction, so a group may be only a fragment of its pathway. Arrows are two-way because the pipeline did not curate directions.

1. 5-phosphoribosylamine:diphosphate phospho-alpha-D-ribosyltransferase (glutamate-amidating) (MNXR55597_i), EC 2.4.2.14
   H2O + L-glutamine zwitterion + 5-phosphoribosyl diphosphate <=> diphosphate(3-) + 5-phosphonato-D-ribosylaminium(1-) + L-glutamate  (intracellular)
   Genes: AZL_017000 or MetaCyc_GBYD_1726_MONOMER

2. hydrogen-carbonate:L-glutamine amido-ligase (ADP-forming, carbamate-phosphorylating) (MNXR33037_i), EC 6.3.5.5
   H2O + 2 ATP + L-glutamine zwitterion + bicarbonate <=> 2 H(+) + carbamoyl phosphate(2-) + 2 ADP + L-glutamate + phosphate  (intracellular)
   Genes: AZL_002620 or AZL_010540 or MetaCyc_GBYD_265_MONOMER or MetaCyc_GBYD_1072_MONOMER

3. carbamoyl-phosphate:L-aspartate carbamoyltransferase (MNXR856_i), EC 2.1.3.2
   H(+) + N-carbamoyl-L-aspartate(2-) + phosphate <=> carbamoyl phosphate(2-) + L-aspartate(1-)  (intracellular)
   Genes: AZL_015630 or MetaCyc_GBYD_1589_MONOMER

4. IMP:L-aspartate ligase (GDP-forming) (MNXR54990_i), EC 6.3.4.4
   H(+) + IMP(2-) + L-aspartate(1-) + GTP <=> 2 H(+) + GDP(2-) + N(6)-(1,2-dicarboxylatoethyl)-AMP(4-) + phosphate  (intracellular)
   Genes: AZL_c04110 or MetaCyc_GBYD_5160_MONOMER

5. N6-(1,2-dicarboxyethyl)AMP AMP-lyase (fumarate-forming) (MNXR514_i), EC 4.3.2.2
   AMP + fumarate(2-) <=> N(6)-(1,2-dicarboxylatoethyl)-AMP(4-)  (intracellular)
   Genes: AZL_006640 or MetaCyc_GBYD_679_MONOMER

6. L-aspartate:L-glutamine amido-ligase (AMP-forming) (MNXR33036_i), EC 6.3.5.4
   H2O + ATP + L-glutamine zwitterion + L-aspartate(1-) <=> H(+) + diphosphate(3-) + AMP + L-asparagine zwitterion + L-glutamate  (intracellular)
   Genes: AZL_a07000 or AZL_025930 or AZL_b03010 or AZL_000990 or AZL_001000 or AZL_d01300 or MetaCyc_GBYD_3661_MONOMER

7. L-Asparagine amidohydrolase (MNXR842_i), EC 3.5.1.1, 3.5.1.38, 3.5.5.4
   NH4(+) + L-aspartate(1-) <=> L-asparagine zwitterion + H2O  (intracellular)
   Genes: AZL_025930 or AZL_b03010 or AZL_a07000 or MetaCyc_GBYD_4409_MONOMER or MetaCyc_GBYD_3795_MONOMER or MetaCyc_GBYD_2639_MONOMER

8. L-aspartate:ammonia ligase (AMP-forming) (MNXR844_i), EC 6.3.1.1, 6.3.5.4
   H(+) + diphosphate(3-) + AMP + L-asparagine zwitterion <=> NH4(+) + ATP + L-aspartate(1-)  (intracellular)
   Genes: AZL_025930 or AZL_a07000 or AZL_b03010 or MetaCyc_GBYD_3661_MONOMER

9. aspartate racemase (MNXR6487_i), EC 5.1.1.13
   D-aspartate(1-) <=> L-aspartate(1-)  (intracellular)
   Genes: AZL_002350 or MetaCyc_GBYD_237_MONOMER

10. L-Aspartic acid:oxygen oxidoreductase (deaminating) (MNXR863_i), EC 1.4.3.15, 1.4.3.16, 1.4.3.2
   H2O + dioxygen + L-aspartate(1-) <=> NH4(+) + hydrogen peroxide + oxaloacetate  (intracellular)
   Genes: AZL_d02890

11. L-Aspartate ammonia-lyase (MNXR869_i), EC 3.5.1.38, 4.3.1.1
   NH4(+) + fumarate(2-) <=> L-aspartate(1-)  (intracellular)
   Genes: AZL_b05180 or MetaCyc_GBYD_4626_MONOMER

12. L-Aspartate:2-oxoglutarate aminotransferase (MNXR32641_i), EC 2.6.1.1
   oxaloacetate + L-glutamate <=> 2-oxoglutarate + L-aspartate(1-)  (intracellular)
   Genes: AZL_001910 or MetaCyc_GBYD_2408_MONOMER or MetaCyc_GBYD_4957_MONOMER or MetaCyc_GBYD_193_MONOMER

13. L-Glutamate:NADP+ oxidoreductase (transaminating) (MNXR31609_i), EC 1.4.1.13
   H(+) + 2-oxoglutarate + L-glutamine zwitterion + NADPH <=> NADP(+) + 2 L-glutamate  (intracellular)
   Genes: AZL_000990 or AZL_001000 or AZL_d01300 or AZL_001910 or AZL_a11280 or AZL_a07000 or MetaCyc_GBYD_3923_MONOMER or MetaCyc_GBYD_5412_MONOMER or MetaCyc_GBYD_100_MONOMER or MetaCyc_GBYD_101_MONOMER

14. L-glutamate:NAD+ oxidoreductase (transaminating) (MNXR31608_i), EC 1.4.1.14
   H(+) + NADH(2-) + 2-oxoglutarate + L-glutamine zwitterion <=> NAD(+) + 2 L-glutamate  (intracellular)
   Genes: AZL_000990 or AZL_001000 or AZL_d01300 or AZL_001910 or AZL_a11280 or AZL_a07000 or MetaCyc_GBYD_3923_MONOMER

15. L-glutamate:NAD+ oxidoreductase (deaminating) (MNXR32818_i), EC 1.4.1.2, 1.4.1.3, 1.4.1.4
   H2O + NAD(+) + L-glutamate <=> H(+) + NADH(2-) + NH4(+) + 2-oxoglutarate  (intracellular)
   Genes: AZL_a11280 or AZL_000990 or AZL_001000 or AZL_001910 or AZL_d01300 or MetaCyc_GBYD_4103_MONOMER

16. 4-aminobutanoate:2-oxoglutarate aminotransferase (MNXR30569_i), EC 2.6.1.19
   4-oxobutanoate + L-glutamate <=> 4-aminobutanoate + 2-oxoglutarate  (intracellular)
   Genes: AZL_a10460 or AZL_c00280 or AZL_b03720 or MetaCyc_GBYD_4771_MONOMER or MetaCyc_GBYD_4021_MONOMER

17. 4-aminobutyrate transaminase (pyruvate dependent) (MNXR22781_i), EC 2.6.1.-, 2.6.1.96
   4-oxobutanoate + L-alanine zwitterion <=> 4-aminobutanoate + pyruvate  (intracellular)
   Genes: AZL_b03720 or AZL_a10460 or AZL_c00280

18. L-Alanine:NAD+ oxidoreductase (deaminating) (MNXR621_i), EC 1.4.1.1
   H2O + L-alanine zwitterion + NAD(+) <=> H(+) + NADH(2-) + NH4(+) + pyruvate  (intracellular)
   Genes: AZL_d04070 or MetaCyc_GBYD_5692_MONOMER

19. Succinate-semialdehyde:NAD+ oxidoreductase (MNXR4909_i), EC 1.2.1.16, 1.2.1.24
   2 H(+) + NADH(2-) + succinate(2-) <=> 4-oxobutanoate + H2O + NAD(+)  (intracellular)
   Genes: AZL_c00270 or AZL_c03220

20. (S)-1-pyrroline-5-carboxylate:NAD+ oxidoreductase (MNXR32068_i), EC 1.5.1.-, 1.5.1.12
   2 H2O + (S)-1-pyrroline-5-carboxylate + NAD(+) <=> H(+) + NADH(2-) + L-glutamate  (intracellular)
   Genes: AZL_e01380

21. L-Glutamate:ammonia ligase (ADP-forming) (MNXR32767_i), EC 6.3.1.2
   H(+) + L-glutamine zwitterion + ADP + phosphate <=> NH4(+) + ATP + L-glutamate  (intracellular)
   Genes: AZL_019220 or AZL_a09540 or AZL_c00640 or MetaCyc_GBYD_4807_MONOMER or MetaCyc_GBYD_3924_MONOMER or MetaCyc_GBYD_1952_MONOMER

22. (S)-1-pyrroline-5-carboxylate:NADP+ oxidoreductase (MNXR32829_i), EC 1.5.1.12
   2 H2O + (S)-1-pyrroline-5-carboxylate + NADP(+) <=> H(+) + NADPH + L-glutamate  (intracellular)
   Genes: AZL_e01380 or MetaCyc_GBYD_5951_MONOMER

23. L-glutamine:D-fructose-6-phosphate isomerase (deaminating) (MNXR37162_i), EC 2.6.1.16
   L-glutamine zwitterion + beta-D-fructofuranose 6-phosphate(2-) <=> 2-ammonio-2-deoxy-D-glucopyranose 6-phosphate(1-) + L-glutamate  (intracellular)
   Genes: AZL_a07270 or AZL_b05010 or AZL_000920 or MetaCyc_GBYD_4609_MONOMER or MetaCyc_GBYD_3690_MONOMER

24. L-Glutamine amidohydrolase (MNXR32746_i), EC 1.4.1.13, 1.4.7.1, 3.5.1.2, 3.5.1.38, 4.3.3.6, 6.3.5.4, 6.3.5.5
   H2O + L-glutamine zwitterion <=> NH4(+) + L-glutamate  (intracellular)
   Genes: AZL_019220 or AZL_a09540 or AZL_c00640 or MetaCyc_GBYD_3923_MONOMER or MetaCyc_GBYD_5412_MONOMER or MetaCyc_GBYD_3661_MONOMER or MetaCyc_GBYD_100_MONOMER or MetaCyc_GBYD_101_MONOMER or MetaCyc_GBYD_265_MONOMER or MetaCyc_GBYD_1072_MONOMER

25. L-Glutamate:NADP+ oxidoreductase (deaminating) (MNXR33333_i), EC 1.4.1.13, 1.4.1.2, 1.4.1.3, 1.4.1.4
   H2O + NADP(+) + L-glutamate <=> H(+) + NH4(+) + 2-oxoglutarate + NADPH  (intracellular)
   Genes: AZL_000990 or AZL_001000 or AZL_001910 or AZL_a11280 or AZL_d01300 or MetaCyc_GBYD_4103_MONOMER or MetaCyc_GBYD_3923_MONOMER or MetaCyc_GBYD_5412_MONOMER or MetaCyc_GBYD_100_MONOMER or MetaCyc_GBYD_101_MONOMER

26. L-Alanine:2-oxoglutarate aminotransferase (MNXR32635_i), EC 2.6.1.2
   pyruvate + L-glutamate <=> 2-oxoglutarate + L-alanine zwitterion  (intracellular)
   Genes: AZL_d04070 or AZL_001910

27. L-Alanine:glyoxylate aminotransferase (MNXR574_i), EC 2.6.1.44
   pyruvate + glycine <=> L-alanine zwitterion + glyoxylate  (intracellular)
   Genes: AZL_d04070

28. L-alanine:oxaloacetate aminotransferase (MNXR14595_i), EC 2.6.1.12
   pyruvate + L-aspartate(1-) <=> L-alanine zwitterion + oxaloacetate  (intracellular)
   Genes: AZL_d04070

29. Succinate-semialdehyde:NADP+ oxidoreductase (MNXR4910_i), EC 1.2.1.16, 1.2.1.79
   2 H(+) + succinate(2-) + NADPH <=> 4-oxobutanoate + H2O + NADP(+)  (intracellular)
   Genes: AZL_c00270 or AZL_c03220 or MetaCyc_GBYD_4770_MONOMER or MetaCyc_GBYD_5065_MONOMER

30. L-Citrulline:L-aspartate ligase (AMP-forming) (MNXR783_i), EC 6.3.4.5
   H(+) + diphosphate(3-) + AMP + (N(omega)-L-arginino)succinate(1-) <=> L-citrulline zwitterion + ATP + L-aspartate(1-)  (intracellular)
   Genes: AZL_002110 or MetaCyc_GBYD_213_MONOMER

31. 2-(Nomega-L-arginino)succinate arginine-lyase (fumarate-forming) (MNXR782_i), EC 4.3.2.1
   L-argininium(1+) + fumarate(2-) <=> (N(omega)-L-arginino)succinate(1-)  (intracellular)
   Genes: AZL_d01140 or MetaCyc_GBYD_5396_MONOMER

Genes: AZL_017000, MetaCyc_GBYD_1726_MONOMER, AZL_006640, MetaCyc_GBYD_679_MONOMER, AZL_c04110, MetaCyc_GBYD_5160_MONOMER, AZL_002620, AZL_010540, MetaCyc_GBYD_265_MONOMER, MetaCyc_GBYD_1072_MONOMER, AZL_015630, MetaCyc_GBYD_1589_MONOMER, AZL_a07000, AZL_025930, AZL_b03010, AZL_000990, AZL_001000, AZL_d01300, MetaCyc_GBYD_3661_MONOMER, MetaCyc_GBYD_4409_MONOMER, MetaCyc_GBYD_3795_MONOMER, MetaCyc_GBYD_2639_MONOMER, AZL_002350, MetaCyc_GBYD_237_MONOMER, AZL_d02890, AZL_001910, MetaCyc_GBYD_2408_MONOMER, MetaCyc_GBYD_4957_MONOMER, MetaCyc_GBYD_193_MONOMER, AZL_002110, MetaCyc_GBYD_213_MONOMER, AZL_b05180, MetaCyc_GBYD_4626_MONOMER, AZL_d01140, MetaCyc_GBYD_5396_MONOMER, AZL_d04070, MetaCyc_GBYD_5692_MONOMER, AZL_c00270, AZL_c03220, MetaCyc_GBYD_4770_MONOMER, MetaCyc_GBYD_5065_MONOMER, AZL_a11280, MetaCyc_GBYD_3923_MONOMER, MetaCyc_GBYD_5412_MONOMER, MetaCyc_GBYD_100_MONOMER, MetaCyc_GBYD_101_MONOMER, MetaCyc_GBYD_4103_MONOMER, AZL_a10460, AZL_c00280, AZL_b03720, MetaCyc_GBYD_4771_MONOMER, MetaCyc_GBYD_4021_MONOMER, AZL_019220, AZL_a09540, AZL_c00640, MetaCyc_GBYD_4807_MONOMER, MetaCyc_GBYD_3924_MONOMER, MetaCyc_GBYD_1952_MONOMER, AZL_e01380, MetaCyc_GBYD_5951_MONOMER, AZL_a07270, AZL_b05010, AZL_000920, MetaCyc_GBYD_4609_MONOMER, MetaCyc_GBYD_3690_MONOMER